Aliivibrio_sp__A26_bc70__testmultiplegenomes_RAST_fbamodel_SEED_model (TheMEMOLab/SalmonMicrobialGenomeAtlas_SMGA): Starch and sucrose metabolism
Organism: Aliivibrio sp.
8 reactions and 6 genes.
The model file names no subsystems; reactions are grouped by the subsystem or pathway that their identifiers have in BiGG, VMH, KEGG or MetaCyc, so a group may be only a fragment of its pathway.

1. ATP alpha D glucose 1 phosphate adenylyltransferase (rxn00695_c0), EC 2.7.7.27
   ATP + Glucose-1-phosphate -> PPi + ADPglucose  (cytosol_0)
   Genes: Aliivibrio_sp._A26_bc70__testmultiplegenomes.RAST.CDS.3833

2. alpha,alpha-Trehalose:orthophosphate beta-D-glucosyltransferase (rxn01966_c0), EC 2.4.1.64
   Phosphate + TRHL <-> D-Glucose + beta-D-Glucose 1-phosphate  (cytosol_0)
   Genes: Aliivibrio_sp._A26_bc70__testmultiplegenomes.RAST.CDS.3785 and Aliivibrio_sp._A26_bc70__testmultiplegenomes.RAST.CDS.3785

3. Amylomaltase (maltotetraose) (rxn08127_c0), EC 2.4.1.25, 2.4.1.8, 3.2.1.20
   Maltose + Maltotetraose <-> D-Glucose + Maltopentaose  (cytosol_0)
   Genes: Aliivibrio_sp._A26_bc70__testmultiplegenomes.RAST.CDS.3836

4. Maltose phosphate 1 beta D glucosyltransferase (rxn01132_c0), EC 2.4.1.8
   Phosphate + Maltose <-> D-Glucose + beta-D-Glucose 1-phosphate  (cytosol_0)
   Genes: Aliivibrio_sp._A26_bc70__testmultiplegenomes.RAST.CDS.3785 or Aliivibrio_sp._A26_bc70__testmultiplegenomes.RAST.CDS.3837

5. Amylomaltase (maltopentaose) (rxn08128_c0), EC 2.4.1.25, 2.4.1.8, 3.2.1.20
   Maltose + Maltopentaose <-> D-Glucose + Maltohexaose  (cytosol_0)
   Genes: Aliivibrio_sp._A26_bc70__testmultiplegenomes.RAST.CDS.3836

6. alpha,alpha-Trehalose-6-phosphate phosphoglucohydrolase (rxn00606_c0), EC 3.2.1.122, 3.2.1.93
   H2O + Trehalose 6-phosphate <-> D-Glucose + D-glucose-6-phosphate  (cytosol_0)
   Genes: Aliivibrio_sp._A26_bc70__testmultiplegenomes.RAST.CDS.3568

7. Amylomaltase (maltotriose) (rxn08126_c0), EC 2.4.1.25, 2.4.1.8, 3.2.1.20
   Maltose + Amylotriose <-> D-Glucose + Maltotetraose  (cytosol_0)
   Genes: Aliivibrio_sp._A26_bc70__testmultiplegenomes.RAST.CDS.3836

8. beta-D-Glucose 1-phosphate 1,6-phosphomutase (rxn01967_c0), EC 5.4.2.6
   beta-D-Glucose 1-phosphate <-> beta-D-Glucose 6-phosphate  (cytosol_0)
   Genes: Aliivibrio_sp._A26_bc70__testmultiplegenomes.RAST.CDS.3784